Sphingomonadaceae bacterium OTU29LAMAA1

Carbohydrate-active enzymes of this genome, by CAZy family (locus or protein name [GenBank protein]).
Taxonomy ID: 2952887
Lineage: cellular organisms; Bacteria; Pseudomonadati; Pseudomonadota; Alphaproteobacteria; Sphingomonadales; Sphingomonadaceae; unclassified Sphingomonadaceae
Glycoside Hydrolases (GH) in 88 proteins; GlycosylTransferases (GT) in 52 proteins; Polysaccharide Lyases (PL) in 14 proteins; Carbohydrate Esterases (CE) in 8 proteins; Carbohydrate-Binding Modules (CBM) in 9 proteins

GH2 (8): NF699_06580 [USU06322.1]; NF699_15170 [USU04369.1]; NF699_15395 [USU04414.1]; NF699_05980 [USU06218.1]; NF699_06620 [USU06329.1]; NF699_11125 [USU03629.1]; NF699_09200 [USU06814.1]; NF699_06010 [USU06223.1]
GH3 (8): NF699_01105 [USU05333.1]; NF699_09110 [USU06797.1]; NF699_06625 [USU06330.1]; NF699_08500 [USU07037.1]; NF699_15115 [USU04358.1]; NF699_07155 [USU06430.1]; NF699_11110 [USU03626.1]; NF699_14965 [USU04329.1]
GH5 (1): NF699_18815 [USU05053.1]
GH9 (1): NF699_08530 [USU06686.1]
GH13 (4): NF699_04220 [USU05901.1]; NF699_09005 [USU06776.1]; NF699_04225 [USU05902.1]; NF699_08710 (TreY) [USU06722.1]
GH15 (1): NF699_18610 [USU05014.1]
GH16 (1): NF699_15105 [USU04356.1]
GH18+CE4+GT2 (1): NF699_01080 [USU05328.1]
GH20 (1): NF699_06610 [USU06327.1]
GH23 (3): NF699_09450 [USU06863.1]; NF699_03535 [USU06978.1]; NF699_03375 [USU05755.1]
GH24 (2): NF699_09515 [USU06874.1]; NF699_06365 [USU06280.1]
GH25 (1): NF699_18495 [USU04991.1]
GH26 (1): NF699_10850 [USU03579.1]
GH27 (2): NF699_17050 [USU04724.1]; NF699_17165 [USU07137.1]
GH28 (5): NF699_14630 [USU04266.1]; NF699_08330 [USU07036.1]; NF699_15405 [USU04416.1]; NF699_14620 [USU04264.1]; NF699_11160 [USU03636.1]
GH29 (2): NF699_08490 [USU06679.1]; NF699_06640 [USU06333.1]
GH30 (1): NF699_06015 [USU06224.1]
GH31 (2): NF699_04860 [USU06015.1]; NF699_08485 [USU06678.1]
GH33 (1): NF699_15200 [USU04375.1]
GH35 (4): NF699_08340 [USU06650.1]; NF699_00950 [USU05304.1]; NF699_06030 [USU06227.1]; NF699_08480 [USU06677.1]
GH37 (2): NF699_01515 (TreA) [USU05410.1]; NF699_02870 [USU05661.1]
GH43 (3): NF699_09120 [USU06799.1]; NF699_06025 (fragment) [USU06226.1]; NF699_17745 [USU04848.1]
GH43+CBM32 (1): NF699_06020 (fragment) [USU06225.1]
GH43+CBM91 (1): NF699_09115 [USU06798.1]
GH47 (1): NF699_14415 [USU04229.1]
GH51 (1): NF699_04880 [USU06019.1]
GH53 (1): NF699_08345 [USU06651.1]
GH55 (1): NF699_15100 [USU04355.1]
GH77 (1): NF699_08705 (MalQ) [USU06721.1]
GH92 (2): NF699_06635 [USU06332.1]; NF699_05995 [USU06221.1]
GH95 (1): NF699_09145 [USU06804.1]
GH97 (2): NF699_04215 [USU05900.1]; NF699_08505 [USU06681.1]
GH102 (1): NF699_00375 [USU05208.1]
GH103 (1): NF699_03070 [USU05697.1]
GH105 (3): NF699_09295 [USU06833.1]; NF699_08350 [USU06652.1]; NF699_11105 [USU07061.1]
GH106 (1): NF699_15410 [USU04417.1]
GH108 (1): NF699_06700 [USU06345.1]
GH115 (1): NF699_15160 [USU04367.1]
GH125 (1): NF699_06630 [USU06331.1]
GH127 (1): NF699_15050 [USU04345.1]
GH130 (5): NF699_09010 [USU06777.1]; NF699_14475 [USU04241.1]; NF699_12785 [USU03938.1]; NF699_02990 [USU05684.1]; NF699_16945 [USU04703.1]
GH144 (1): NF699_06890 [USU06379.1]
GH146 (1): NF699_06055 [USU06232.1]
GT1 (1): NF699_14540 [USU04251.1]
GT2 (9): NF699_15580 [USU04451.1]; NF699_16540 [USU04627.1]; NF699_15595 [USU04454.1]; NF699_10890 [USU03586.1]; NF699_05600 [USU06145.1]; NF699_13395 [USU04046.1]; NF699_00100 [USU03397.1]; NF699_09060 [USU06787.1]; NF699_18620 [USU05016.1]
GT4 (21): NF699_16940 [USU04702.1]; NF699_15500 [USU04435.1]; NF699_15495 [USU04434.1]; NF699_00155 [USU03405.1]; NF699_00110 [USU03399.1]; NF699_13115 [USU03998.1]; NF699_05890 [USU06200.1]; NF699_15585 [USU04452.1]; NF699_00060 [USU03389.1]; NF699_00685 [USU05265.1]; NF699_18565 [USU05005.1]; NF699_01760 [USU05453.1]; NF699_17455 [USU04795.1]; NF699_09000 [USU06775.1]; NF699_18410 [USU04975.1]; NF699_13125 [USU04000.1]; NF699_15570 [USU04449.1]; NF699_05295 [USU07010.1]; NF699_00035 (fragment) [USU03384.1]; NF699_03890 [USU05846.1]; NF699_19120 [USU05113.1]
GT5 (1): NF699_01530 (GlgA) [USU06955.1]
GT20 (1): NF699_18605 [USU05013.1]
GT22 (1): NF699_00225 [USU03357.1]
GT28 (1): NF699_07230 (MurG) [USU06442.1]
GT32 (2): NF699_09320 [USU06838.1]; NF699_09315 [USU06837.1]
GT35 (1): NF699_01545 [USU05415.1]
GT39 (1): NF699_16545 [USU07129.1]
GT41 (1): NF699_09325 [USU06839.1]
GT51 (5): NF699_12230 [USU03835.1]; NF699_05205 (MtgA) [USU06077.1]; NF699_12070 (PbpC) [USU03807.1]; NF699_16860 [USU04687.1]; NF699_11240 [USU03651.1]
GT119 (2): NF699_04145 (RodA) [USU05890.1]; NF699_07235 [USU07028.1]
GT121 (1): NF699_17440 [USU04792.1]
GTnc (3): NF699_00025 [USU03383.1]; NF699_00145 [USU03403.1]; NF699_12060 [USU03805.1]
PL6 (1): NF699_03005 [USU05685.1]
PL10 (5): NF699_15425 (PelA) [USU04420.1]; NF699_09140 [USU06803.1]; NF699_15415 (PelA) [USU04418.1]; NF699_09290 (PelA) [USU06832.1]; NF699_09135 (PelA) [USU06802.1]
PL11 (1): NF699_08310 [USU07034.1]
PL17 (1): NF699_03010 [USU05686.1]
PL22 (3): NF699_09975 [USU03420.1]; NF699_05990 [USU06220.1]; NF699_09310 [USU06836.1]
PL26 (1): NF699_08665 [USU06713.1]
PL38 (2): NF699_11095 [USU03624.1]; NF699_11145 [USU03633.1]
CE2 (1): NF699_10855 [USU03580.1]
CE8 (1): NF699_09130 [USU06801.1]
CE9 (1): NF699_06585 (NagA) [USU06323.1]
CE12 (4): NF699_03025 [USU05689.1]; NF699_16165 [USU04558.1]; NF699_08680 [USU06716.1]; NF699_08675 [USU06715.1]
CBM48+GH13 (4): NF699_01540 (GlgB) [USU05414.1]; NF699_01520 (GlgX) [USU05411.1]; NF699_08700 (TreZ) [USU06720.1]; NF699_08695 (GlgX) [USU06719.1]
CBM50 (1): NF699_00315 [USU03373.1]
CBM50+CBM50 (1): NF699_04305 [USU05918.1]
CBM85 (1): NF699_18810 [USU05052.1]